Organism: Zea mays B73
Source: MaizeGDB_E2P2_B73 E2P2 pathway table (computationally predicted pathway/genome database)

Steps:
1. formate + CTP + H+ => dCTP + CO2 + H2O (EC 1.1.98.6)
   no enzyme is linked to this step in the database
2. H+ + H2O + dCTP => ammonium + dUTP (EC 3.5.4.13)
   no enzyme is linked to this step in the database
3. formate + UTP + H+ => dUTP + CO2 + H2O (EC 1.1.98.6)
   no enzyme is linked to this step in the database
4. dUTP + H2O => H+ + dUMP + diphosphate (EC 3.6.1.23, 3.6.1.9)
   enzyme: dUTP diphosphatase, encoded by Zm00001eb052270
   follows step 2
5. a 5,10-methylenetetrahydrofolate + dUMP => dTMP + a 7,8-dihydrofolate (EC 2.1.1.45)
   enzyme: thymidylate synthase, encoded by Zm00001eb027080, Zm00001eb112740, Zm00001eb169580, Zm00001eb179980
6. ATP + dTMP => ADP + dTDP (EC 2.7.4.12, 2.7.4.13, 2.7.4.9)
   no enzyme is linked to this step in the database
7. ATP + dTDP => ADP + dTTP (EC 2.7.4.6)
   enzyme: nucleoside-diphosphate kinase, encoded by Zm00001eb023820, Zm00001eb081910, Zm00001eb091050, Zm00001eb182590, Zm00001eb297860, Zm00001eb321790, Zm00001eb345550, Zm00001eb410190
8. CDP + a reduced NrdH glutaredoxin-like protein => dCDP + an oxidized NrdH glutaredoxin-like protein + H2O (EC 1.17.4.1)
   no enzyme is linked to this step in the database
   follows step 12
9. UDP + a reduced NrdH glutaredoxin-like protein => dUDP + an oxidized NrdH glutaredoxin-like protein + H2O (EC 1.17.4.1)
   no enzyme is linked to this step in the database
10. UDP + a reduced thioredoxin => dUDP + an oxidized thioredoxin + H2O (EC 1.17.4.1)
   enzyme: ribonucleoside-diphosphate reductase, encoded by Zm00001eb078510, Zm00001eb271680, Zm00001eb280680, Zm00001eb375490, Zm00001eb379830
11. ATP + dUDP => ADP + dUTP (EC 2.7.4.6)
   no enzyme is linked to this step in the database
12. H2O + CTP => H+ + phosphate + CDP (EC 3.6.1.15)
   enzyme: nucleoside-triphosphate phosphatase, encoded by Zm00001eb002450, Zm00001eb018380, Zm00001eb041370, Zm00001eb392190
13. CDP + a reduced thioredoxin => dCDP + an oxidized thioredoxin + H2O (EC 1.17.4.1)
   no enzyme is linked to this step in the database
14. ATP + dCDP => ADP + dCTP (EC 2.7.4.6)
   enzyme: nucleoside-diphosphate kinase, encoded by Zm00001eb023820, Zm00001eb081910, Zm00001eb091050, Zm00001eb182590, Zm00001eb297860, Zm00001eb321790, Zm00001eb345550, Zm00001eb410190

Genes (22): Zm00001eb052270, Zm00001eb027080, Zm00001eb112740, Zm00001eb169580, Zm00001eb179980, Zm00001eb023820, Zm00001eb081910, Zm00001eb091050, Zm00001eb182590, Zm00001eb297860, Zm00001eb321790, Zm00001eb345550, Zm00001eb410190, Zm00001eb078510, Zm00001eb271680, Zm00001eb280680, Zm00001eb375490, Zm00001eb379830, Zm00001eb002450, Zm00001eb018380, Zm00001eb041370, Zm00001eb392190

This is the pathway superpathway of pyrimidine deoxyribonucleotides de novo biosynthesis (E. coli)

Identifier: PWY0-166
Pathway class: Pyrimidine Deoxyribonucleotide De Novo Biosynthesis
Sub-pathways: pyrimidine deoxyribonucleotides de novo biosynthesis II; pyrimidine deoxyribonucleotides de novo biosynthesis I
Evidence in the reference record: experimental

Summary (from the reference record of this pathway):
General background: The de novo biosynthesis of pyrimidine deoxyribonucleotides concerns the conversion and interconversion of the pyrimidine ribonucleotides, i.e. UDP and CDP (compare pyrimidine ribonucleotides interconversion) to their various deoxy derivatives. Pyrimidine deoxyribonucleotides are building stones of the DNA and are involved in many other cellular processes considered of vital importance for plant growth and development [PMID 16669783] [PMID 14977572]. About the pathway: Many of the enzymes involved in this pathway have not yet been characterized in Arabidopsis thaliana or in other plants in general. Insofar the pathway as a whole is not fully supported by the scientific literature. Some of the enzymes such as nucleoside-diphosphate kinases (NDK's) contributing to the depicted pathway may overlap functionally with other similar pathways. The AtNDK-2 participating in the modification of pyrimidine and purine nucleotides [PMID 12506203] [PMID 15465053] has been identified and characterized in Arabidopsis thaliana, however, the full biochemical scope in terms of suitable substrates and involvement in other biosyntheses still awaits further research. It has already been shown that NDK's influence phytochrome mediated growth and developmental processes [PMID 15561724], interact with mitogen-activated protein kinases (MAPKs) to mitigate environmental stress caused by reactive oxygen species (ROS) [PMID 12506203] and are involved in auxin-regulated processes [PMID 15927941]. The bi-functional dihydrofolat reductase (DHFR)/thymidylate synthase (TS) involved in the interconversion of dUMP and dTMP pyrimidines has been identified in Arabidopsis however its biochemically characterization remains to be carried out [PMID 8374616]. One of the enzymes committed to catalyze the first steps in this pathway, the interconversion of pyrimidines such as UDP and CDP to their deoxygenated form, i.e. ribonucleotide reductase (RNR - EC 1.17.4.1) has been found to form a heterodimer consisting of two R1 (large subunit) and two R2 (small subunit) components. The large subunit of RNR is encoded by a single gene in Arabidopsis [PMID 7821432] whereas the small subunit of RNR is encoded by a small gene family of three genes [PMID 16399800]. Both subunits have been isolated and characterized [PMID 17346262] and their molecular function to express ribonucleotide reductase activity demonstrated as a protein complex [PMID 10542051].
